Transport in Natronobacterium gregoryi SP2
Subsystem of KBase model GCF_000230715.2, a genome-scale metabolic model of Natronobacterium gregoryi SP2. It holds 39 reactions and 51 genes.
The model file names no subsystems; reactions are grouped by the subsystem or pathway that their identifiers have in BiGG, VMH, KEGG or MetaCyc, so a group may be only a fragment of its pathway.

1. Lead (Pb+2) ABC transporter (rxn10344_c0)
   H2O [cytosol] + ATP [cytosol] + Pb [cytosol] -> ADP [cytosol] + Phosphate [cytosol] + H+ [cytosol] + Pb [extracellular space]
   Genes: NATGR_RS08750 and NATGR_RS08915 and NATGR_RS13950 and NATGR_RS02030 and NATGR_RS14375 and NATGR_RS00450 and NATGR_RS02285

2. oligopeptide-transporting ATPase (rxn05542_c0), EC 3.6.3.23, 3.A.1.5.-
   H2O [cytosol] + ATP [cytosol] + L-alanylglycine [extracellular space] -> ADP [cytosol] + Phosphate [cytosol] + H+ [cytosol] + L-alanylglycine [cytosol]
   Genes: (NATGR_RS03845 and NATGR_RS16100 and NATGR_RS18120 and NATGR_RS05575 and NATGR_RS03890 and NATGR_RS07010 and NATGR_RS18145 and NATGR_RS06975) or (NATGR_RS06980 and NATGR_RS03840 and NATGR_RS18115 and NATGR_RS03885 and NATGR_RS18140 and NATGR_RS08290 and NATGR_RS05570 and NATGR_RS07015) or (NATGR_RS00045 and NATGR_RS06995) or (NATGR_RS16105 and NATGR_RS07030 and NATGR_RS18100 and NATGR_RS08305)

3. Dipeptide transport via ABC system (ala-thr) (rxn05545_c0), EC 3.A.1.5.-
   H2O [cytosol] + ATP [cytosol] + ala-L-Thr-L [extracellular space] -> ADP [cytosol] + Phosphate [cytosol] + H+ [cytosol] + ala-L-Thr-L [cytosol]
   Genes: (NATGR_RS03845 and NATGR_RS16100 and NATGR_RS18120 and NATGR_RS05575 and NATGR_RS03890 and NATGR_RS07010 and NATGR_RS18145 and NATGR_RS06975) or (NATGR_RS06980 and NATGR_RS03840 and NATGR_RS18115 and NATGR_RS03885 and NATGR_RS18140 and NATGR_RS08290 and NATGR_RS05570 and NATGR_RS07015) or (NATGR_RS00045 and NATGR_RS06995) or (NATGR_RS16105 and NATGR_RS08305 and NATGR_RS18100 and NATGR_RS07030)

4. phosphate ABC transporter permease protein (rxn11268_c0)
   PPi [cytosol] + H+ [cytosol] -> PPi [extracellular space] + H+ [extracellular space]
   Genes: NATGR_RS06830 and NATGR_RS08545 and NATGR_RS08530 and NATGR_RS05240 and NATGR_RS08555

5. Dipeptide transport via ABC system (ala-glu) (rxn05541_c0), EC 3.A.1.5.-
   H2O [cytosol] + ATP [cytosol] + ala-L-glu-L [extracellular space] -> ADP [cytosol] + Phosphate [cytosol] + H+ [cytosol] + ala-L-glu-L [cytosol]
   Genes: (NATGR_RS03845 and NATGR_RS18120 and NATGR_RS16100 and NATGR_RS05575 and NATGR_RS03890 and NATGR_RS07010 and NATGR_RS18145 and NATGR_RS06975) or (NATGR_RS06980 and NATGR_RS03840 and NATGR_RS18115 and NATGR_RS03885 and NATGR_RS18140 and NATGR_RS08290 and NATGR_RS05570 and NATGR_RS07015) or (NATGR_RS00045 and NATGR_RS06995) or (NATGR_RS16105 and NATGR_RS07030 and NATGR_RS08305 and NATGR_RS18100)

6. oligopeptide-transporting ATPase (rxn05539_c0), EC 3.6.3.23, 3.A.1.5.-
   H2O [cytosol] + ATP [cytosol] + Cys-Gly [extracellular space] -> ADP [cytosol] + Phosphate [cytosol] + H+ [cytosol] + Cys-Gly [cytosol]
   Genes: (NATGR_RS03845 and NATGR_RS16100 and NATGR_RS18120 and NATGR_RS05575 and NATGR_RS03890 and NATGR_RS07010 and NATGR_RS18145 and NATGR_RS06975) or (NATGR_RS06980 and NATGR_RS03840 and NATGR_RS18115 and NATGR_RS03885 and NATGR_RS18140 and NATGR_RS08290 and NATGR_RS05570 and NATGR_RS07015) or (NATGR_RS00045 and NATGR_RS06995) or (NATGR_RS08305 and NATGR_RS07030 and NATGR_RS18100 and NATGR_RS16105)

7. Ammonia transport via diffusion (rxn05466_c0)
   NH3 [extracellular space] <-> NH3 [cytosol]
   Genes: NATGR_RS07115

8. oligopeptide-transporting ATPase (rxn05535_c0), EC 3.6.3.23, 3.A.1.5.-
   H2O [cytosol] + ATP [cytosol] + Gly-Met [extracellular space] -> ADP [cytosol] + Phosphate [cytosol] + H+ [cytosol] + Gly-Met [cytosol]
   Genes: (NATGR_RS03845 and NATGR_RS16100 and NATGR_RS18120 and NATGR_RS05575 and NATGR_RS03890 and NATGR_RS07010 and NATGR_RS18145 and NATGR_RS06975) or (NATGR_RS06980 and NATGR_RS03840 and NATGR_RS18115 and NATGR_RS03885 and NATGR_RS18140 and NATGR_RS08290 and NATGR_RS05570 and NATGR_RS07015) or (NATGR_RS00045 and NATGR_RS06995) or (NATGR_RS16105 and NATGR_RS07030 and NATGR_RS08305 and NATGR_RS18100)

9. cytochrome oxidase bo3 (ubiquinol-8: 2.5 protons) (rxn10113_c0)
   0.5 O2 [cytosol] + 2.5 H+ [cytosol] + Ubiquinol-8 [cytosol] -> H2O [cytosol] + 2.5 H+ [extracellular space] + Ubiquinone-8 [cytosol]
   Genes: (NATGR_RS15275 and cydB [NATGR_RS15270] and NATGR_RS01525) or sdhC [NATGR_RS02355]

10. oligopeptide-transporting ATPase (rxn05533_c0), EC 3.6.3.23, 3.A.1.5.-
   H2O [cytosol] + ATP [cytosol] + ala-L-asp-L [extracellular space] -> ADP [cytosol] + Phosphate [cytosol] + H+ [cytosol] + ala-L-asp-L [cytosol]
   Genes: (NATGR_RS03845 and NATGR_RS16100 and NATGR_RS18120 and NATGR_RS05575 and NATGR_RS03890 and NATGR_RS07010 and NATGR_RS18145 and NATGR_RS06975) or (NATGR_RS06980 and NATGR_RS03840 and NATGR_RS18115 and NATGR_RS03885 and NATGR_RS18140 and NATGR_RS08290 and NATGR_RS05570 and NATGR_RS07015) or (NATGR_RS00045 and NATGR_RS06995) or (NATGR_RS16105 and NATGR_RS08305 and NATGR_RS18100 and NATGR_RS07030)

11. Gly-Phe ABC transporters (rxn12850_c0), EC 3.A.1.5.-
   H2O [cytosol] + ATP [cytosol] + Gly-Phe [extracellular space] -> ADP [cytosol] + Phosphate [cytosol] + H+ [cytosol] + Gly-Phe [cytosol]
   Genes: (NATGR_RS03845 and NATGR_RS16100 and NATGR_RS18120 and NATGR_RS05575 and NATGR_RS03890 and NATGR_RS07010 and NATGR_RS18145 and NATGR_RS06975) or (NATGR_RS06980 and NATGR_RS03840 and NATGR_RS18115 and NATGR_RS03885 and NATGR_RS18140 and NATGR_RS08290 and NATGR_RS05570 and NATGR_RS07015) or (NATGR_RS00045 and NATGR_RS06995) or (NATGR_RS08305 and NATGR_RS07030 and NATGR_RS18100 and NATGR_RS16105)

12. Gly-Cys ABC transporters (rxn12848_c0), EC 3.A.1.5.-
   H2O [cytosol] + ATP [cytosol] + Gly-Cys [extracellular space] -> ADP [cytosol] + Phosphate [cytosol] + H+ [cytosol] + Gly-Cys [cytosol]
   Genes: (NATGR_RS03845 and NATGR_RS16100 and NATGR_RS18120 and NATGR_RS05575 and NATGR_RS03890 and NATGR_RS07010 and NATGR_RS18145 and NATGR_RS06975) or (NATGR_RS06980 and NATGR_RS03840 and NATGR_RS18115 and NATGR_RS03885 and NATGR_RS18140 and NATGR_RS08290 and NATGR_RS05570 and NATGR_RS07015) or (NATGR_RS00045 and NATGR_RS06995) or (NATGR_RS16105 and NATGR_RS07030 and NATGR_RS08305 and NATGR_RS18100)

13. oligopeptide-transporting ATPase (rxn05547_c0), EC 3.6.3.23, 3.A.1.5.-
   H2O [cytosol] + ATP [cytosol] + Gly-Gln [extracellular space] -> ADP [cytosol] + Phosphate [cytosol] + H+ [cytosol] + Gly-Gln [cytosol]
   Genes: (NATGR_RS03845 and NATGR_RS16100 and NATGR_RS18120 and NATGR_RS05575 and NATGR_RS03890 and NATGR_RS07010 and NATGR_RS18145 and NATGR_RS06975) or (NATGR_RS06980 and NATGR_RS03840 and NATGR_RS18115 and NATGR_RS03885 and NATGR_RS18140 and NATGR_RS08290 and NATGR_RS05570 and NATGR_RS07015) or (NATGR_RS00045 and NATGR_RS06995) or (NATGR_RS16105 and NATGR_RS07030 and NATGR_RS08305 and NATGR_RS18100)

14. ATP phosphohydrolase (vitamin B12-importing) (rxn05515_c0), EC 3.6.3.33
   H2O [cytosol] + ATP [cytosol] + Vitamin B12r [extracellular space] -> ADP [cytosol] + Phosphate [cytosol] + H+ [cytosol] + Vitamin B12r [cytosol]
   Genes: NATGR_RS18560 and NATGR_RS04755 and btuC [NATGR_RS18555]

15. Mg2+-importing ATPase (rxn10571_c0), EC 3.6.3.2, 7.2.2.m
   H2O [cytosol] + ATP [cytosol] + Mg [extracellular space] -> ADP [cytosol] + Phosphate [cytosol] + H+ [cytosol] + Mg [cytosol]

16. Inorganic phosphate transporter (rxn05312_c0), EC 2.A.20.-.-
   Phosphate [cytosol] + H+ [cytosol] -> Phosphate [extracellular space] + H+ [extracellular space]
   Genes: NATGR_RS06830 and NATGR_RS08545 and NATGR_RS08530 and NATGR_RS05240 and NATGR_RS08555

17. Gly-Try ABC transporters (rxn12851_c0), EC 3.A.1.5.-
   H2O [cytosol] + ATP [cytosol] + Gly-Tyr [extracellular space] -> ADP [cytosol] + Phosphate [cytosol] + H+ [cytosol] + Gly-Tyr [cytosol]
   Genes: (NATGR_RS03845 and NATGR_RS16100 and NATGR_RS18120 and NATGR_RS05575 and NATGR_RS03890 and NATGR_RS07010 and NATGR_RS18145 and NATGR_RS06975) or (NATGR_RS06980 and NATGR_RS03840 and NATGR_RS18115 and NATGR_RS03885 and NATGR_RS18140 and NATGR_RS08290 and NATGR_RS05570 and NATGR_RS07015) or (NATGR_RS00045 and NATGR_RS06995) or (NATGR_RS16105 and NATGR_RS07030 and NATGR_RS18100 and NATGR_RS08305)

18. Proton sodium antiport (rxn05209_c0)
   H+ [cytosol] + Na+ [extracellular space] <-> H+ [extracellular space] + Na+ [cytosol]
   Genes: (NATGR_RS00015 and NATGR_RS15500 and NATGR_RS13345) or (NATGR_RS00015 and arcD [NATGR_RS11250] and arcD [NATGR_RS08440] and NATGR_RS13345 and NATGR_RS15500 and arcD [NATGR_RS03335])

19. oligopeptide-transporting ATPase (rxn05544_c0), EC 3.6.3.23, 3.A.1.5.-
   H2O [cytosol] + ATP [cytosol] + Ala-Leu [extracellular space] -> ADP [cytosol] + Phosphate [cytosol] + H+ [cytosol] + Ala-Leu [cytosol]
   Genes: (NATGR_RS03845 and NATGR_RS16100 and NATGR_RS18120 and NATGR_RS05575 and NATGR_RS03890 and NATGR_RS07010 and NATGR_RS18145 and NATGR_RS06975) or (NATGR_RS06980 and NATGR_RS03840 and NATGR_RS18115 and NATGR_RS03885 and NATGR_RS18140 and NATGR_RS08290 and NATGR_RS05570 and NATGR_RS07015) or (NATGR_RS00045 and NATGR_RS06995) or (NATGR_RS16105 and NATGR_RS08305 and NATGR_RS18100 and NATGR_RS07030)

20. oligopeptide-transporting ATPase (rxn05537_c0), EC 3.6.3.23
   H2O [cytosol] + ATP [cytosol] + gly-asp-L [extracellular space] -> ADP [cytosol] + Phosphate [cytosol] + H+ [cytosol] + gly-asp-L [cytosol]
   Genes: (NATGR_RS03845 and NATGR_RS18120 and NATGR_RS16100 and NATGR_RS05575 and NATGR_RS03890 and NATGR_RS07010 and NATGR_RS18145 and NATGR_RS06975) or (NATGR_RS06980 and NATGR_RS03840 and NATGR_RS18115 and NATGR_RS03885 and NATGR_RS18140 and NATGR_RS08290 and NATGR_RS05570 and NATGR_RS07015) or (NATGR_RS00045 and NATGR_RS06995) or (NATGR_RS08305 and NATGR_RS07030 and NATGR_RS18100 and NATGR_RS16105)

21. Hypoxanthine ion-coupled transport (rxn05201_c0)
   H+ [extracellular space] + HYXN [extracellular space] <-> H+ [cytosol] + HYXN [cytosol]
   Genes: NATGR_RS11995

22. Dipeptide transport via ABC system (gly-pro-L) (rxn05538_c0), EC 3.A.1.5.-
   H2O [cytosol] + ATP [cytosol] + gly-pro-L [extracellular space] -> ADP [cytosol] + Phosphate [cytosol] + H+ [cytosol] + gly-pro-L [cytosol]
   Genes: (NATGR_RS03845 and NATGR_RS16100 and NATGR_RS18120 and NATGR_RS05575 and NATGR_RS03890 and NATGR_RS07010 and NATGR_RS18145 and NATGR_RS06975) or (NATGR_RS06980 and NATGR_RS03840 and NATGR_RS18115 and NATGR_RS03885 and NATGR_RS18140 and NATGR_RS08290 and NATGR_RS05570 and NATGR_RS07015) or (NATGR_RS00045 and NATGR_RS06995) or (NATGR_RS16105 and NATGR_RS08305 and NATGR_RS18100 and NATGR_RS07030)

23. cytochrome-c oxidase (H+/e- = 2) (rxn10043_c0), EC 1.9.3.1
   0.5 O2 [cytosol] + 6 H+ [cytosol] + 2 Cytochrome c2+ [cytosol] <-> H2O [cytosol] + 4 H+ [extracellular space] + 2 Cytochrome c3+ [cytosol]
   Genes: NATGR_RS00655

24. Gly-Leu ABC transporters (rxn12849_c0), EC 3.A.1.5.-
   H2O [cytosol] + ATP [cytosol] + Gly-Leu [extracellular space] -> ADP [cytosol] + Phosphate [cytosol] + H+ [cytosol] + Gly-Leu [cytosol]
   Genes: (NATGR_RS03845 and NATGR_RS16100 and NATGR_RS18120 and NATGR_RS05575 and NATGR_RS03890 and NATGR_RS07010 and NATGR_RS18145 and NATGR_RS06975) or (NATGR_RS06980 and NATGR_RS03840 and NATGR_RS18115 and NATGR_RS03885 and NATGR_RS18140 and NATGR_RS08290 and NATGR_RS05570 and NATGR_RS07015) or (NATGR_RS00045 and NATGR_RS06995) or (NATGR_RS16105 and NATGR_RS08305 and NATGR_RS18100 and NATGR_RS07030)

25. Biotin ABC transporter (rxn05223_c0)
   H2O [cytosol] + ATP [cytosol] + BIOT [extracellular space] -> ADP [cytosol] + Phosphate [cytosol] + H+ [cytosol] + BIOT [cytosol]
   Genes: NATGR_RS13485

26. O2 transport via diffusion (rxn05468_c0)
   O2 [extracellular space] <-> O2 [cytosol]

27. Vitamin ABC transport (rxn05187_c0)
   H2O [cytosol] + ATP [cytosol] + Vitamin B12 [extracellular space] -> ADP [cytosol] + Phosphate [cytosol] + H+ [cytosol] + Vitamin B12 [cytosol]
   Genes: NATGR_RS18560 and NATGR_RS04755 and btuC [NATGR_RS18555]

28. choline transport via proton symport (rxn09692_c0)
   H+ [extracellular space] + Choline [extracellular space] <-> H+ [cytosol] + Choline [cytosol]
   Genes: NATGR_RS14145 and NATGR_RS14175

29. Dipeptide transport via ABC system (gly-glu) (rxn05534_c0)
   H2O [cytosol] + ATP [cytosol] + gly-glu-L [extracellular space] -> ADP [cytosol] + Phosphate [cytosol] + H+ [cytosol] + gly-glu-L [cytosol]
   Genes: (NATGR_RS03845 and NATGR_RS16100 and NATGR_RS18120 and NATGR_RS05575 and NATGR_RS03890 and NATGR_RS07010 and NATGR_RS18145 and NATGR_RS06975) or (NATGR_RS06980 and NATGR_RS03840 and NATGR_RS18115 and NATGR_RS03885 and NATGR_RS18140 and NATGR_RS08290 and NATGR_RS05570 and NATGR_RS07015) or (NATGR_RS00045 and NATGR_RS06995) or (NATGR_RS08305 and NATGR_RS07030 and NATGR_RS18100 and NATGR_RS16105)

30. oligopeptide-transporting ATPase (rxn05540_c0), EC 3.6.3.23, 3.A.1.5.-
   H2O [cytosol] + ATP [cytosol] + Ala-Gln [extracellular space] -> ADP [cytosol] + Phosphate [cytosol] + H+ [cytosol] + Ala-Gln [cytosol]
   Genes: (NATGR_RS03845 and NATGR_RS18120 and NATGR_RS16100 and NATGR_RS05575 and NATGR_RS03890 and NATGR_RS07010 and NATGR_RS18145 and NATGR_RS06975) or (NATGR_RS06980 and NATGR_RS03840 and NATGR_RS18115 and NATGR_RS03885 and NATGR_RS18140 and NATGR_RS08290 and NATGR_RS05570 and NATGR_RS07015) or (NATGR_RS00045 and NATGR_RS06995) or (NATGR_RS16105 and NATGR_RS07030 and NATGR_RS18100 and NATGR_RS08305)

31. Dipeptide transport via ABC system (met-ala) (rxn05536_c0), EC 3.A.1.5.-
   H2O [cytosol] + ATP [cytosol] + met-L-ala-L [extracellular space] -> ADP [cytosol] + Phosphate [cytosol] + H+ [cytosol] + met-L-ala-L [cytosol]
   Genes: (NATGR_RS03845 and NATGR_RS18120 and NATGR_RS16100 and NATGR_RS05575 and NATGR_RS03890 and NATGR_RS07010 and NATGR_RS18145 and NATGR_RS06975) or (NATGR_RS06980 and NATGR_RS03840 and NATGR_RS18115 and NATGR_RS03885 and NATGR_RS18140 and NATGR_RS08290 and NATGR_RS05570 and NATGR_RS07015) or (NATGR_RS00045 and NATGR_RS06995) or (NATGR_RS16105 and NATGR_RS07030 and NATGR_RS08305 and NATGR_RS18100)

32. Dipeptide transport via ABC system (gly-asn) (rxn05546_c0), EC 3.A.1.5.-
   H2O [cytosol] + ATP [cytosol] + gly-asn-L [extracellular space] -> ADP [cytosol] + Phosphate [cytosol] + H+ [cytosol] + gly-asn-L [cytosol]
   Genes: (NATGR_RS03845 and NATGR_RS16100 and NATGR_RS18120 and NATGR_RS05575 and NATGR_RS03890 and NATGR_RS07010 and NATGR_RS18145 and NATGR_RS06975) or (NATGR_RS06980 and NATGR_RS03840 and NATGR_RS18115 and NATGR_RS03885 and NATGR_RS18140 and NATGR_RS08290 and NATGR_RS05570 and NATGR_RS07015) or (NATGR_RS00045 and NATGR_RS06995) or (NATGR_RS08305 and NATGR_RS07030 and NATGR_RS18100 and NATGR_RS16105)

33. oligopeptide-transporting ATPase (rxn05543_c0), EC 3.6.3.23, 3.A.1.5.-
   H2O [cytosol] + ATP [cytosol] + Ala-His [extracellular space] -> ADP [cytosol] + Phosphate [cytosol] + H+ [cytosol] + Ala-His [cytosol]
   Genes: (NATGR_RS03845 and NATGR_RS16100 and NATGR_RS18120 and NATGR_RS05575 and NATGR_RS03890 and NATGR_RS07010 and NATGR_RS18145 and NATGR_RS06975) or (NATGR_RS06980 and NATGR_RS03840 and NATGR_RS18115 and NATGR_RS03885 and NATGR_RS18140 and NATGR_RS08290 and NATGR_RS05570 and NATGR_RS07015) or (NATGR_RS00045 and NATGR_RS06995) or (NATGR_RS08305 and NATGR_RS07030 and NATGR_RS18100 and NATGR_RS16105)

34. CO2 transporter via diffusion (rxn05467_c0)
   CO2 [extracellular space] <-> CO2 [cytosol]

35. cobalt transport in/out via permease (no H+) (rxn10474_c0)
   Co2+ [extracellular space] -> Co2+ [cytosol]

36. chlorideion transport out via diffusion (rxn10473_c0)
   Cl- [extracellular space] -> Cl- [cytosol]

37. sulfate transport in via proton symport (rxn05651_c0), EC 2.A.53.-.-
   Sulfate [extracellular space] + H+ [extracellular space] -> Sulfate [cytosol] + H+ [cytosol]

38. Copper transport via ABC system (rxn10481_c0)
   H2O [cytosol] + ATP [cytosol] + Cu2+ [extracellular space] -> ADP [cytosol] + Phosphate [cytosol] + Cu2+ [cytosol] + H+ [cytosol]
   Genes: NATGR_RS08750 and NATGR_RS08915 and NATGR_RS13950 and NATGR_RS02030 and NATGR_RS14375 and NATGR_RS00450 and NATGR_RS02285

39. Copper-transporting ATPase (rxn05528_c0), EC 3.6.3.-, 3.6.3.4, 3.A.3.-.-
   H2O [cytosol] + ATP [cytosol] + Cu2+ [cytosol] -> ADP [cytosol] + Phosphate [cytosol] + Cu2+ [extracellular space] + H+ [cytosol]
   Genes: NATGR_RS08750 and NATGR_RS08915 and NATGR_RS13950 and NATGR_RS02030 and NATGR_RS14375 and NATGR_RS00450 and NATGR_RS02285

Genes: NATGR_RS08750, NATGR_RS08915, NATGR_RS13950, NATGR_RS02030, NATGR_RS14375, NATGR_RS00450, NATGR_RS02285, NATGR_RS03845, NATGR_RS16100, NATGR_RS18120, NATGR_RS05575, NATGR_RS03890, NATGR_RS07010, NATGR_RS18145, NATGR_RS06975, NATGR_RS06980, NATGR_RS03840, NATGR_RS18115, NATGR_RS03885, NATGR_RS18140, NATGR_RS08290, NATGR_RS05570, NATGR_RS07015, NATGR_RS00045, NATGR_RS06995, NATGR_RS16105, NATGR_RS07030, NATGR_RS18100, NATGR_RS08305, NATGR_RS06830, NATGR_RS08545, NATGR_RS08530, NATGR_RS05240, NATGR_RS08555, NATGR_RS07115, NATGR_RS15275, cydB, NATGR_RS01525, sdhC, NATGR_RS18560, NATGR_RS04755, btuC, NATGR_RS00015, NATGR_RS15500, NATGR_RS13345, arcD, NATGR_RS11995, NATGR_RS00655, NATGR_RS13485, NATGR_RS14145, NATGR_RS14175